# Redox homeostasis > ascorbate-based redox regulation > ascorbate metabolism

Organism: Oryza sativa Japonica Group
Source: MapMan bin assignment (MapMan store resource 541)

Redox homeostasis > ascorbate-based redox regulation > ascorbate metabolism > L-galactose biosynthesis pathway (15):
LOC4351698 LOC4325042 LOC4337437 LOC4332373 LOC4352223 LOC4333347 LOC_Os09g22090 LOC4351464 LOC4350816 LOC4327472 LOC4325991 LOC4350861 LOC4348636 LOC4349749 LOC4345021

Redox homeostasis > ascorbate-based redox regulation > ascorbate metabolism > L-gulose and D-gluconorate biosynthesis pathways (8):
LOC_Os04g29210 LOC4333257 LOC4344509 LOC4328142 LOC4328143 LOC4346054 LOC4327936 LOC4335576

Redox homeostasis > ascorbate-based redox regulation > ascorbate metabolism > ascorbate transporter (2):
- PHT4;4 (probable anion transporter 4, chloroplastic)
- PHT4;1 (probable anion transporter 1, chloroplastic)

Redox homeostasis > ascorbate-based redox regulation > ascorbate metabolism > apoplastic ascorbate oxidase (AAO) (4):
- LOC4346875 (L-ascorbate oxidase)
- LOC4341337 (L-ascorbate oxidase)
- LOC4347518 (L-ascorbate oxidase)
- LOC4341335 (L-ascorbate oxidase)

Identifier: 10.5.8
Parent bin: Redox homeostasis > ascorbate-based redox regulation
Child terms with annotated genes: Redox homeostasis > ascorbate-based redox regulation > ascorbate metabolism > L-galactose biosynthesis pathway (15); Redox homeostasis > ascorbate-based redox regulation > ascorbate metabolism > L-gulose and D-gluconorate biosynthesis pathways (8); Redox homeostasis > ascorbate-based redox regulation > ascorbate metabolism > ascorbate transporter (2); Redox homeostasis > ascorbate-based redox regulation > ascorbate metabolism > apoplastic ascorbate oxidase (AAO) (4)
